Beta-carotene biosynthesis in Colletotrichum simmondsii

Class: Carotenoid biosynthesis. Proteins placed by automatic annotation (unreviewed entries).

Member: lycopene beta-cyclase (EC 5.5.1.19); 15-cis-phytoene synthase (EC 2.5.1.32). Genes: CSIM01_12177 (A0A135T789)
  all-trans-lycopene = gamma-carotene [RHEA:32219]
  gamma-carotene = all-trans-beta-carotene [RHEA:32239]
  2 (2E,6E,10E)-geranylgeranyl diphosphate = 15-cis-phytoene + 2 diphosphate [RHEA:34475]
